7-cyano-7-deazaguanine biosynthesis in Acinetobacter shaoyimingii

Class: Purine metabolism. Proteins placed by automatic annotation (unreviewed entries).

Member: 6-carboxytetrahydropterin synthase (EC 4.1.2.50). Genes: G8E00_09500 (A0A6G8RW87)
  7,8-dihydroneopterin 3'-triphosphate + H2O = 6-carboxy-5,6,7,8-tetrahydropterin + triphosphate + acetaldehyde + 2 H(+) [RHEA:27966]
Member: 7-carboxy-7-deazaguanine synthase (EC 4.3.99.3). Genes: queE (G8E00_06115, A0A6G8RUI5)
  6-carboxy-5,6,7,8-tetrahydropterin + H(+) = 7-carboxy-7-carbaguanine + NH4(+) [RHEA:27974]
Member: 7-cyano-7-deazaguanine synthase (EC 6.3.4.20). Genes: queC (G8E00_06110, A0A6G8RUG0)
  7-carboxy-7-carbaguanine + NH4(+) + 2 ATP = 7-cyano-7-carbaguanine + 2 AMP + 2 diphosphate + 2 H(+) [RHEA:27982]
